Riboflavin biosynthesis in Mycobacterium [tuberculosis] TKK-01-0051

Class: Cofactor biosynthesis. Proteins placed by automatic annotation (unreviewed entries).

Sub-pathway: 2-hydroxy-3-oxobutyl phosphate from D-ribulose 5-phosphate
Step 1 of 1: 3,4-dihydroxy-2-butanone-4-phosphate synthase (EC 4.1.99.12); GTP cyclohydrolase II (EC 3.5.4.25). Genes: ribBA (K875_02415, A0A051U424)
  D-ribulose 5-phosphate = (2S)-2-hydroxy-3-oxobutyl phosphate + formate + H(+) [RHEA:18457]
  GTP + 4 H2O = 2,5-diamino-6-hydroxy-4-(5-phosphoribosylamino)-pyrimidine + formate + 2 phosphate + 3 H(+) [RHEA:23704]

Sub-pathway: 5-amino-6-(D-ribitylamino)uracil from GTP
Step 2 of 4: diaminohydroxyphosphoribosylaminopyrimidine deaminase (EC 3.5.4.26); 5-amino-6-(5-phosphoribosylamino)uracil reductase (EC 1.1.1.193). Genes: K875_02407 (A0A051U3Q8)
  2,5-diamino-6-hydroxy-4-(5-phosphoribosylamino)-pyrimidine + H2O + H(+) = 5-amino-6-(5-phospho-D-ribosylamino)uracil + NH4(+) [RHEA:21868]
  5-amino-6-(5-phospho-D-ribitylamino)uracil + NADP(+) = 5-amino-6-(5-phospho-D-ribosylamino)uracil + NADPH + H(+) [RHEA:17845]

Sub-pathway: riboflavin from 2-hydroxy-3-oxobutyl phosphate and 5-amino-6-(D-ribitylamino)uracil
Step 1 of 2: 6,7-dimethyl-8-ribityllumazine synthase (EC 2.5.1.78). Genes: ribH (K875_02416, A0A051U3C9)
  (2S)-2-hydroxy-3-oxobutyl phosphate + 5-amino-6-(D-ribitylamino)uracil = 6,7-dimethyl-8-(1-D-ribityl)lumazine + phosphate + 2 H2O + H(+) [RHEA:26152]
